Organism: Oryza sativa Kitaake
Source: MapMan bin assignment (PLAZA 5.0)

Genes assigned to this bin (3):
- OsKitaake05g006900
- OsKitaake05g065900
- OsKitaake07g200000

MapMan bin: RNA biosynthesis > RNA polymerase II-dependent transcription > transcription initiation > TFIIh basal transcription factor complex > core module > component TFB5
Identifier: 15.3.3.5.1.7
Parent bin: RNA biosynthesis > RNA polymerase II-dependent transcription > transcription initiation > TFIIh basal transcription factor complex > core module
